# Lipopolysaccharide biosynthesis - Flavobacterium ammoniigenes
KEGG pathway fan00540
Organism: Flavobacterium ammoniigenes (Prokaryotes > Bacteria > Bacteroidota > Flavobacterium)
Derived from the reference map by orthology, which does not show that the pathway is active here.
Class: Metabolism > Glycan biosynthesis and metabolism

KDO2-lipid A biosynthesis, Raetz pathway, LpxL-LpxM type (module M00060, partly present)
1) UDP-N-acetyl-alpha-D-glucosamine => UDP-3-O-(3-hydroxytetradecanoyl)-N-acetylglucosamine. (3R)-3-Hydroxytetradecanoyl-[acyl-carrier protein] + UDP-N-acetyl-alpha-D-glucosamine <=> Acyl-carrier protein + UDP-3-O-(3-hydroxytetradecanoyl)-N-acetylglucosamine (R04567, EC 2.3.1.129). Catalysed by UDP-N-acetylglucosamine acyltransferase: lpxA (GENT5_15710).
2) UDP-3-O-(3-hydroxytetradecanoyl)-N-acetylglucosamine => UDP-3-O-(3-hydroxytetradecanoyl)-D-glucosamine. UDP-3-O-(3-hydroxytetradecanoyl)-N-acetylglucosamine + H2O <=> UDP-3-O-(3-hydroxytetradecanoyl)-D-glucosamine + Acetate (R04587, EC 3.5.1.108). Catalysed by UDP-3-O-[3-hydroxymyristoyl] N-acetylglucosamine deacetylase / 3-hydroxyacyl-[acyl-carrier-protein] dehydratase: fabZ (GENT5_15700).
3) UDP-3-O-(3-hydroxytetradecanoyl)-D-glucosamine => UDP-2,3-bis(3-hydroxytetradecanoyl)glucosamine. UDP-3-O-(3-hydroxytetradecanoyl)-D-glucosamine + (3R)-3-Hydroxytetradecanoyl-[acyl-carrier protein] <=> UDP-2,3-bis(3-hydroxytetradecanoyl)glucosamine + Acyl-carrier protein (R04550, EC 2.3.1.191). Catalysed by UDP-3-O-[3-hydroxymyristoyl] glucosamine N-acyltransferase: lpxD_1 (GENT5_13740), lpxD_2 (GENT5_15690), GENT5_15730.
4) UDP-2,3-bis(3-hydroxytetradecanoyl)glucosamine => Lipid X. UDP-2,3-bis(3-hydroxytetradecanoyl)glucosamine + H2O <=> UMP + Lipid X (R04549, EC 3.6.1.54). Catalysed by UDP-2,3-diacylglucosamine hydrolase: lpxH (GENT5_03580).
5) UDP-2,3-bis(3-hydroxytetradecanoyl)glucosamine + Lipid X => Lipid A disaccharide. UDP-2,3-bis(3-hydroxytetradecanoyl)glucosamine + Lipid X <=> UDP + Lipid A disaccharide (R04606, EC 2.4.1.182). Catalysed by lipid-A-disaccharide synthase: lpxB (GENT5_08290).
6) Lipid A disaccharide => 2,3,2'3'-Tetrakis(3-hydroxytetradecanoyl)-D-glucosaminyl-1,6-beta-D-glucosamine 1,4'-bisphosphate. ATP + Lipid A disaccharide <=> ADP + 2,3,2'3'-Tetrakis(3-hydroxytetradecanoyl)-D-glucosaminyl-1,6-beta-D-glucosamine 1,4'-bisphosphate (R04657, EC 2.7.1.130). Catalysed by tetraacyldisaccharide 4'-kinase: lpxK (GENT5_10790).
7) 2,3,2'3'-Tetrakis(3-hydroxytetradecanoyl)-D-glucosaminyl-1,6-beta-D-glucosamine 1,4'-bisphosphate => 3-Deoxy-D-manno-octulosonyl-lipid IV(A). 2,3,2'3'-Tetrakis(3-hydroxytetradecanoyl)-D-glucosaminyl-1,6-beta-D-glucosamine 1,4'-bisphosphate + CMP-3-deoxy-D-manno-octulosonate <=> 3-Deoxy-D-manno-octulosonyl-lipid IV(A) + CMP (R04658, EC 2.4.99.12). Catalysed by 3-deoxy-D-manno-octulosonic-acid transferase: kdtA (GENT5_01920).
8) 3-Deoxy-D-manno-octulosonyl-lipid IV(A) => KDO2-lipid IVA. 3-Deoxy-D-manno-octulosonyl-lipid IV(A) + CMP-3-deoxy-D-manno-octulosonate <=> KDO2-lipid IVA + CMP (R05074, EC 2.4.99.13). Catalysed by 3-deoxy-D-manno-octulosonic-acid transferase: kdtA.
9) KDO2-lipid IVA => Lauroyl-KDO2-lipid IV(A). Dodecanoyl-[acyl-carrier protein] + KDO2-lipid IVA <=> Lauroyl-KDO2-lipid IV(A) + Acyl-carrier protein (R05146, EC 2.3.1.241). Catalysed by Kdo2-lipid IVA lauroyltransferase/acyltransferase: GENT5_17800.
10) Lauroyl-KDO2-lipid IV(A) => KDO2-lipid A. Reaction R05075. No gene is listed for this step.

Further reactions
D-Arabinose 5-phosphate => 3-Deoxy-D-manno-octulosonate 8-phosphate. 3-Deoxy-D-manno-octulosonate 8-phosphate + Orthophosphate <=> Phosphoenolpyruvate + D-Arabinose 5-phosphate + H2O (R03254, EC 2.5.1.55). Catalysed by 2-dehydro-3-deoxyphosphooctonate aldolase (KDO 8-P synthase): kdsA (GENT5_13410).
3-Deoxy-D-manno-octulosonate 8-phosphate => 3-Deoxy-D-manno-octulosonate. 3-Deoxy-D-manno-octulosonate 8-phosphate + H2O <=> 3-Deoxy-D-manno-octulosonate + Orthophosphate (R03350, EC 3.1.3.45). Catalysed by 3-deoxy-D-manno-octulosonate 8-phosphate phosphatase (KDO 8-P phosphatase): kdsC (GENT5_15270).
3-Deoxy-D-manno-octulosonate => CMP-3-deoxy-D-manno-octulosonate. CTP + 3-Deoxy-D-manno-octulosonate <=> Diphosphate + CMP-3-deoxy-D-manno-octulosonate (R03351, EC 2.7.7.38). Catalysed by 3-deoxy-manno-octulosonate cytidylyltransferase (CMP-KDO synthetase): kdsB (GENT5_16520).
Octadecanoyl-[acyl-carrier protein] + H. pylori KDO2-lipid IVA <=> Stearoyl-KDO2-lipid IVA + Acyl-carrier protein (R12193, EC 2.3.1.-). Catalysed by Kdo2-lipid IVA lauroyltransferase/acyltransferase: GENT5_17800.
D-Arabinose 5-phosphate <=> D-Ribulose 5-phosphate (R01530, EC 5.3.1.13). Catalysed by arabinose-5-phosphate isomerase: kdsD (GENT5_10470).
3-Deoxy-D-manno-octulosonyl-lipid IV(A) + CMP-3-deoxy-D-manno-octulosonate <=> Di[3-deoxy-D-manno-octulosonyl]-lipid IV(A) + CMP (R06285, EC 2.4.99.13). Catalysed by 3-deoxy-D-manno-octulosonic-acid transferase: kdtA.
